MapMan bin: Protein homeostasis > ubiquitin-proteasome system > N-degron pathways > Ac/N-degron pathway
Species: Erigeron canadensis
Database: MapMan bin assignment (PLAZA 5.0)
Identifier: 19.2.1.1
Parent bin: Protein homeostasis > ubiquitin-proteasome system > N-degron pathways
Child terms with annotated genes: Protein homeostasis > ubiquitin-proteasome system > N-degron pathways > Ac/N-degron pathway > Doa10 E3 ubiquitin ligase complex (5)

Protein homeostasis > ubiquitin-proteasome system > N-degron pathways > Ac/N-degron pathway > Doa10 E3 ubiquitin ligase complex (5):
- ECA246G2493
- ECA236G4146
- ECA236G4164
- ECA232G0029
- ECA234G3000
